Organism: Brassica oleracea
Source: MapMan bin assignment (PLAZA 5.0)

Subgroup 1 (4):
BolC3t19916H, BolC4t27973H, BolC3t19917H, BolC2t11947H

Regulatory diphthamide-modification (12):
BolC5t34278H, BolC3t17955H, BolC3t18618H, BolC5t34930H, BolC3t16351H, BolC3t19139H, BolC9t56492H, BolC3t18761H, BolC8t49001H, BolC3t16779H, BolC1t00708H, BolC8t51064H

MapMan bin: Protein biosynthesis > translation elongation > eEF2 mRNA-translocation factor activity
Identifier: 17.5.2
Parent bin: Protein biosynthesis > translation elongation
Child terms with annotated genes: Protein biosynthesis > translation elongation > eEF2 mRNA-translocation factor activity > mRNA-translocation factor (eEF2) (4); Protein biosynthesis > translation elongation > eEF2 mRNA-translocation factor activity > regulatory eEF2 diphthamide-modification (12)
